A KEGG organism pathway
Organism: Staphylococcus muscae (Prokaryotes > Bacteria > Bacilli > Staphylococcus)
Genes are placed on KEGG's reference pathway by orthology. The organism may not use every step.
Only part of this genome's gene assignments is listed here.

[Reaction sequence 1]
(1) D-Ribulose 5-phosphate + Formaldehyde <=> D-arabino-Hex-3-ulose 6-phosphate (R05338, EC 4.1.2.43). Catalysed by 3-hexulose-6-phosphate synthase: hxlA (C7J88_08345).
(2) D-arabino-Hex-3-ulose 6-phosphate <=> D-Fructose 6-phosphate (R05339, EC 5.3.1.27). Catalysed by 6-phospho-3-hexuloisomerase: hxlB (C7J88_08350).
(3) D-Fructose 6-phosphate => D-Fructose 1,6-bisphosphate. ATP + D-Fructose 6-phosphate <=> ADP + D-Fructose 1,6-bisphosphate (R00756, EC 2.7.1.11). Catalysed by 6-phosphofructokinase 1: pfkA (C7J88_01520).
(4) D-Fructose 1,6-bisphosphate <=> D-Glyceraldehyde 3-phosphate. D-Fructose 1,6-bisphosphate <=> Glycerone phosphate + D-Glyceraldehyde 3-phosphate (R01068, EC 4.1.2.13). Catalysed by fructose-bisphosphate aldolase, class II: fba (C7J88_04890).

[Further reactions]
- Glycine => L-Serine. 5,10-Methylenetetrahydrofolate + Glycine + H2O <=> Tetrahydrofolate + L-Serine (R00945, EC 2.1.2.1). Catalysed by glycine hydroxymethyltransferase: C7J88_04825.
- 2-Phospho-D-glycerate <=> Phosphoenolpyruvate. 2-Phospho-D-glycerate <=> Phosphoenolpyruvate + H2O (R00658, EC 4.2.1.11). Catalysed by enolase 1/2/3: C7J88_09360.
- Oxaloacetate => (S)-Malate. (S)-Malate + NAD+ <=> Oxaloacetate + NADH + H+ (R00342, EC 1.1.1.37). Catalysed by malate dehydrogenase: mdh (C7J88_08890).
- Acetate <=> Acetyl phosphate. ATP + Acetate <=> ADP + Acetyl phosphate (R00315, EC 2.7.2.1). Catalysed by acetate kinase: C7J88_03190.
- Acetyl phosphate <=> Acetyl-CoA. Acetyl-CoA + Orthophosphate <=> CoA + Acetyl phosphate (R00230, EC 2.3.1.8). Catalysed by phosphate acetyltransferase: pta (C7J88_08455).
- (2R)-3-Sulfolactate => 3-Sulfopyruvate. (2R)-3-Sulfolactate + NAD+ <=> 3-Sulfopyruvate + NADH + H+ (R07136, EC 1.1.1.37). Catalysed by malate dehydrogenase: mdh.
- D-Fructose 1,6-bisphosphate => D-Fructose 6-phosphate. D-Fructose 1,6-bisphosphate + H2O <=> D-Fructose 6-phosphate + Orthophosphate (R00762, EC 3.1.3.11). Catalysed by fructose-1,6-bisphosphatase III: C7J88_06315.
- 3-Phospho-D-glycerate => 3-Phosphonooxypyruvate. 3-Phospho-D-glycerate + NAD+ <=> 3-Phosphonooxypyruvate + NADH + H+ (R01513, EC 1.1.1.95). Catalysed by D-3-phosphoglycerate dehydrogenase / 2-oxoglutarate reductase: C7J88_03265.
- L-Serine => 5,10-Methylenetetrahydromethanopterin. L-Serine + 5,6,7,8-Tetrahydromethanopterin <=> 5,10-Methylenetetrahydromethanopterin + Glycine + H2O (R09099, EC 2.1.2.1). Catalysed by glycine hydroxymethyltransferase: C7J88_04825.
- 2-Phospho-D-glycerate <=> 3-Phospho-D-glycerate (R01518, EC 5.4.2.12). Catalysed by 2,3-bisphosphoglycerate-independent phosphoglycerate mutase: C7J88_09355.
- Formate => CO2. Formate + NAD+ <=> H+ + CO2 + NADH (R00519, EC 1.17.1.9). Catalysed by formate dehydrogenase major subunit: C7J88_05720.

This pathway is Methane metabolism - Staphylococcus muscae.
KEGG pathway smus00680
Class: Metabolism > Energy metabolism

[Modules complete in this genome]
- Formaldehyde assimilation, ribulose monophosphate pathway (M00345)
